Gut microbiome atlas model msp_0454: Fatty acid biosynthesis
Organism: unclassified Clostridium (metagenomic species pangenome msp_0454)
37 reactions.
The model file names no subsystems; reactions are grouped by the subsystem or pathway that their identifiers have in BiGG, VMH, KEGG or MetaCyc, so a group may be only a fragment of its pathway.

- ATP + Acetyl-CoA + H2CO3 <-> ADP + Phosphate + H+ + Malonyl-CoA in the cytosol. Acetyl-CoA:carbon-dioxide ligase (ADP-forming) (EC 6.4.1.2), no gene assigned.
- Malonyl-CoA + ACP <-> CoA + Malonyl-acyl-carrierprotein- in the cytosol. malonyl-ACP:[acyl-carrier-protein] transferase (EC 2.3.1.0, 2.3.1.39, 2.3.1.85, 2.3.1.86), no gene assigned.
- H+ + Octanoyl-ACP + Malonyl-acyl-carrierprotein- -> CO2 + 3-oxodecanoyl-acp + ACP in the cytosol. Octanoyl-[acyl-carrier protein]:malonyl-[acyl-carrier-protein] (EC 2.3.1.41, 2.3.1.85, 2.3.1.86, 2.3.1.179, 2.3.1.180), no gene assigned.
- NADPH + H+ + 3-oxodecanoyl-acp -> NADP + (R)-3-Hydroxydecanoyl-[acyl-carrier protein] in the cytosol. (3R)-3-Hydroxydecanoyl-[acyl-carrier-protein]:NADP+ oxidoreductase (EC 1.1.1.100, 2.3.1.85, 2.3.1.86), no gene assigned.
- (R)-3-Hydroxydecanoyl-[acyl-carrier protein] <-> H2O + (2E)-Decenoyl-[acp] in the cytosol. (3R)-3-Hydroxybutanoyl-[acyl-carrier-protein] hydro-lyase (EC 2.3.1.85, 2.3.1.86, 4.2.1.58, 4.2.1.60, 4.2.1.61), no gene assigned.
- NADH + H+ + (2E)-Decenoyl-[acp] -> NAD + Decanoyl-ACP in the cytosol. Decanoyl-[acyl-carrier protein]:malonyl-CoA (EC 1.3.1.9, 2.3.1.86), no gene assigned.
- H+ + Decanoyl-ACP + Malonyl-acyl-carrierprotein- -> CO2 + 3-oxododecanoyl-acp + ACP in the cytosol. Decanoyl-[acyl-carrier protein]:malonyl-[acyl-carrier-protein] (EC 2.3.1.41, 2.3.1.85, 2.3.1.86, 2.3.1.179, 2.3.1.180), no gene assigned.
- NADPH + H+ + 3-oxododecanoyl-acp -> NADP + D-3-Hydroxydodecanoyl-[acp] in the cytosol. (3R)-3-Hydroxydodecanoyl-[acyl-carrier-protein]:NADP+ oxidoreductase (EC 1.1.1.100, 2.3.1.85, 2.3.1.86), no gene assigned.
- D-3-Hydroxydodecanoyl-[acp] <-> H2O + (2E)-Dodecenoyl-[acp] in the cytosol. (3R)-3-Hydroxybutanoyl-[acyl-carrier-protein] hydro-lyase (EC 2.3.1.85, 2.3.1.86, 4.2.1.58, 4.2.1.60, 4.2.1.61), no gene assigned.
- NADH + H+ + (2E)-Dodecenoyl-[acp] -> NAD + Dodecanoyl-ACP in the cytosol. Dodecanoyl-[acyl-carrier protein]:malonyl-CoA (EC 1.3.1.9, 2.3.1.86), no gene assigned.
- H+ + Dodecanoyl-ACP + Malonyl-acyl-carrierprotein- -> CO2 + 3-oxotetradecanoyl-acp + ACP in the cytosol. dodecanoyl-[acyl-carrier-protein]:malonyl-[acyl-carrier-protein] (EC 2.3.1.41, 2.3.1.85, 2.3.1.86, 2.3.1.179, 2.3.1.180), no gene assigned.
- NADPH + H+ + 3-oxotetradecanoyl-acp -> NADP + HMA in the cytosol. (3R)-3-Hydroxytetradecanoyl-[acyl-carrier-protein]:NADP+ (EC 1.1.1.100, 2.3.1.85, 2.3.1.86), no gene assigned.
- HMA <-> H2O + (2E)-Tetradecenoyl-[acp] in the cytosol. (3R)-3-Hydroxypalmitoyl-[acyl-carrier-protein] hydro-lyase (EC 2.3.1.85, 2.3.1.86, 4.2.1.61), no gene assigned.
- NADH + H+ + (2E)-Tetradecenoyl-[acp] -> NAD + Myristoyl-ACP in the cytosol. Tetradecanoyl-[acyl-carrier protein]:malonyl-CoA (EC 1.3.1.9, 2.3.1.86), no gene assigned.
- H+ + Myristoyl-ACP + Malonyl-acyl-carrierprotein- -> CO2 + 3-oxohexadecanoyl-acp + ACP in the cytosol. Tetradecanoyl-[acyl-carrier protein]:malonyl-[acyl-carrier-protein] (EC 2.3.1.41, 2.3.1.85, 2.3.1.86, 2.3.1.179, 2.3.1.180), no gene assigned.
- NADPH + H+ + 3-oxohexadecanoyl-acp -> NADP + R-3-hydroxypalmitoyl-acyl-carrierprotein- in the cytosol. (3R)-3-Hydroxypalmitoyl-[acyl-carrier-protein]:NADP+ oxidoreductase (EC 1.1.1.100, 2.3.1.85, 2.3.1.86), no gene assigned.
- R-3-hydroxypalmitoyl-acyl-carrierprotein- <-> H2O + (2E)-Hexadecenoyl-[acp] in the cytosol. (3R)-3-Hydroxypalmitoyl-[acyl-carrier-protein] hydro-lyase (EC 2.3.1.85, 2.3.1.86, 4.2.1.61), no gene assigned.
- NADH + H+ + (2E)-Hexadecenoyl-[acp] -> NAD + hexadecanoyl-acp in the cytosol. Hexadecanoyl-[acyl-carrier protein]:malonyl-CoA (EC 1.3.1.9, 2.3.1.86), no gene assigned.
- H2O + Dodecanoyl-ACP -> H+ + ddca + ACP in the cytosol. Dodecanoyl-[acyl-carrier-protein] hydrolase (EC 3.1.2.21, 3.1.2.14), no gene assigned.
- H2O + Decanoyl-ACP -> H+ + Decanoate + ACP in the cytosol. fatty-acyl-ACP hydrolase (EC 3.1.2.14, 3.1.2.-), no gene assigned.
- H+ + Butyryl-ACP + Malonyl-acyl-carrierprotein- -> CO2 + 3-Oxohexanoyl-[acp] + ACP in the cytosol. butyryl-[acyl-carrier protein]:malonyl-[acyl-carrier-protein] (EC 2.3.1.41, 2.3.1.85, 2.3.1.86, 2.3.1.179, 2.3.1.180), no gene assigned.
- NADPH + H+ + 3-Oxohexanoyl-[acp] -> NADP + D-3-Hydroxyhexanoyl-[acp] in the cytosol. (3R)-3-Hydroxyhexanoyl-[acyl-carrier-protein]:NADP+ oxidoreductase (EC 1.1.1.100, 2.3.1.85, 2.3.1.86), no gene assigned.
- D-3-Hydroxyhexanoyl-[acp] <-> H2O + (2E)-Hexenoyl-[acp] in the cytosol. (3R)-3-Hydroxybutanoyl-[acyl-carrier-protein] hydro-lyase (EC 2.3.1.85, 2.3.1.86, 4.2.1.58), no gene assigned.
- NADH + H+ + (2E)-Hexenoyl-[acp] -> NAD + Hexanoyl-ACP in the cytosol. Hexanoyl-[acyl-carrier protein]:malonyl-CoA (EC 1.3.1.9, 2.3.1.86), no gene assigned.
- H+ + Hexanoyl-ACP + Malonyl-acyl-carrierprotein- -> CO2 + 3-oxooctanoyl-acp + ACP in the cytosol. hexanoyl-[acyl-carrier protein]:malonyl-[acyl-carrier-protein] (EC 2.3.1.41, 2.3.1.85, 2.3.1.86, 2.3.1.179, 2.3.1.180), no gene assigned.
- NADPH + H+ + 3-oxooctanoyl-acp -> NADP + (R)-3-Hydroxyoctanoyl-[acyl-carrier protein] in the cytosol. (3R)-3-Hydroxyoctanoyl-[acyl-carrier-protein]:NADP+ oxidoreductase (EC 1.1.1.100, 2.3.1.85, 2.3.1.86), no gene assigned.
- (R)-3-Hydroxyoctanoyl-[acyl-carrier protein] <-> H2O + (2E)-Octenoyl-[acp] in the cytosol. (3R)-3-Hydroxybutanoyl-[acyl-carrier-protein] hydro-lyase (EC 2.3.1.85, 2.3.1.86, 4.2.1.58, 4.2.1.59, 4.2.1.61), no gene assigned.
- NADH + H+ + (2E)-Octenoyl-[acp] -> NAD + Octanoyl-ACP in the cytosol. Octanoyl-[acyl-carrier protein]:malonyl-CoA (EC 1.3.1.9, 2.3.1.86), no gene assigned.
- H2O + Octanoyl-ACP -> H+ + octanoate + ACP in the cytosol. fatty-acyl-ACP hydrolase (EC 3.1.2.14, 3.1.2.-), no gene assigned.
- H+ + Malonyl-acyl-carrierprotein- + Acetyl-ACP -> CO2 + Acetoacetyl-ACP + ACP in the cytosol. Acyl-[acyl-carrier-protein]:malonyl-[acyl-carrier-protein] (EC 2.3.1.41, 2.3.1.85, 2.3.1.86, 2.3.1.179, 2.3.1.180), no gene assigned.
- NADP + (R)-3-Hydroxybutanoyl-[acyl-carrier protein] <-> NADPH + H+ + Acetoacetyl-ACP in the cytosol. (3R)-3-Hydroxybutanoyl-[acyl-carrier protein]:NADP+ oxidoreductase (EC 1.1.1.100, 2.3.1.85, 2.3.1.86), no gene assigned.
- ATP + CoA + H+ + Palmitate -> PPi + AMP + Palmitoyl-CoA in the cytosol. Palmitate:CoA ligase (AMP-forming) (EC 6.2.1.3), no gene assigned.
- (R)-3-Hydroxybutanoyl-[acyl-carrier protein] <-> H2O + But-2-enoyl-[acyl-carrier protein] in the cytosol. (3R)-3-Hydroxybutanoyl-[acyl-carrier-protein] hydro-lyase (EC 4.2.1.58), no gene assigned.
- NADH + H+ + But-2-enoyl-[acyl-carrier protein] -> NAD + Butyryl-ACP in the cytosol. Butyryl-[acyl-carrier protein]:malonyl-CoA (EC 1.3.1.9, 2.3.1.86), no gene assigned.
- NADPH + H+ + 3-Oxostearoyl-[acp] -> NADP + 3-Hydroxystearoyl-[acp] in the cytosol. 3oxoacyl-acp reductase (c18:0) (EC 1.1.1.100), no gene assigned.
- H2O + (2E)-Octadecenoyl-[acp] -> 3-Hydroxystearoyl-[acp] in the cytosol. 3hydroxyacyl-acp dehydratase (c18:0) (EC 4.2.1.-), no gene assigned.
- NADH + H+ + (2E)-Octadecenoyl-[acp] -> NAD + Stearoyl-[acyl-carrier protein] in the cytosol. rxn07579 (EC 1.3.1.-), no gene assigned.